A KEGG organism pathway
Organism: Bacteroides fragilis YCH46 (Prokaryotes > Bacteria > Bacteroidota > Bacteroides)
Projected from a reference pathway through KEGG orthologs, so not all of it need apply to this organism.

## Reaction sequence 1 (genes listed for only part of it)
(1) GTP => 2,5-Diamino-6-(5-phospho-D-ribosylamino)pyrimidin-4(3H)-one. GTP + 4 H2O <=> Formate + 2,5-Diamino-6-(5-phospho-D-ribosylamino)pyrimidin-4(3H)-one + 2 Orthophosphate (R00425, EC 3.5.4.25). Catalysed by 3,4-dihydroxy 2-butanone 4-phosphate synthase / GTP cyclohydrolase II: BF0594.
(2) 2,5-Diamino-6-(5-phospho-D-ribosylamino)pyrimidin-4(3H)-one => 5-Amino-6-(5'-phosphoribosylamino)uracil. 2,5-Diamino-6-(5-phospho-D-ribosylamino)pyrimidin-4(3H)-one + H2O <=> 5-Amino-6-(5'-phosphoribosylamino)uracil + Ammonia (R03459, EC 3.5.4.26). Catalysed by diaminohydroxyphosphoribosylaminopyrimidine deaminase / 5-amino-6-(5-phosphoribosylamino)uracil reductase: BF0507.
(3) 5-Amino-6-(5'-phosphoribosylamino)uracil => 5-Amino-6-(5'-phospho-D-ribitylamino)uracil. 5-Amino-6-(5'-phospho-D-ribitylamino)uracil + NADP+ <=> 5-Amino-6-(5'-phosphoribosylamino)uracil + NADPH + H+ (R03458, EC 1.1.1.193). Catalysed by diaminohydroxyphosphoribosylaminopyrimidine deaminase / 5-amino-6-(5-phosphoribosylamino)uracil reductase: BF0507.
(4) 5-Amino-6-(5'-phospho-D-ribitylamino)uracil => 5-Amino-6-(1-D-ribitylamino)uracil. Reaction R07280. No gene is listed for this step.
(5) New starting compound: D-Ribulose 5-phosphate => L-3,4-Dihydroxybutan-2-one 4-phosphate. D-Ribulose 5-phosphate <=> L-3,4-Dihydroxybutan-2-one 4-phosphate + Formate (R07281, EC 4.1.99.12). Catalysed by 3,4-dihydroxy 2-butanone 4-phosphate synthase / GTP cyclohydrolase II: BF0594.
(6) 5-Amino-6-(1-D-ribitylamino)uracil + L-3,4-Dihydroxybutan-2-one 4-phosphate => 6,7-Dimethyl-8-(D-ribityl)lumazine. 5-Amino-6-(1-D-ribitylamino)uracil + L-3,4-Dihydroxybutan-2-one 4-phosphate <=> 6,7-Dimethyl-8-(D-ribityl)lumazine + 2 H2O + Orthophosphate (R04457, EC 2.5.1.78). Catalysed by 6,7-dimethyl-8-ribityllumazine synthase: BF0956.
(7) 6,7-Dimethyl-8-(D-ribityl)lumazine => Riboflavin. 2 6,7-Dimethyl-8-(D-ribityl)lumazine <=> Riboflavin + 5-Amino-6-(1-D-ribitylamino)uracil (R00066, EC 2.5.1.9). Catalysed by riboflavin synthase: BF2752.
(8) Riboflavin => FMN. ATP + Riboflavin <=> ADP + FMN (R00549, EC 2.7.1.26). Catalysed by riboflavin kinase / FMN adenylyltransferase: BF4346.
(9) FMN => FAD. ATP + FMN <=> Diphosphate + FAD (R00161, EC 2.7.7.2). Catalysed by riboflavin kinase / FMN adenylyltransferase: BF4346.

## Further reactions
  Dimethylallyl diphosphate => Dimethylallyl phosphate. Dimethylallyl diphosphate + H2O <=> Dimethylallyl phosphate + Orthophosphate (R12896, EC 3.6.1.-). Catalysed by ADP-ribose diphosphatase: Nudix/MutT family protein (BF4292).

Name of this pathway: Riboflavin metabolism - Bacteroides fragilis YCH46
KEGG pathway bfr00740
Class: Metabolism > Metabolism of cofactors and vitamins
